NAD Metabolism in Lutibaculum baratangense AMV1
Subsystem of EMBL GEMs Lutibaculum baratangense AMV1, a genome-scale metabolic model of Lutibaculum baratangense AMV1. It holds 5 reactions and 4 genes.
The model file names no subsystems; reactions are grouped by the subsystem or pathway that their identifiers have in BiGG, VMH, KEGG or MetaCyc, so a group may be only a fragment of its pathway.

- ATP + Deamino-NAD+ + L-Glutamine + H2O => AMP + L-Glutamate + H+ + NAD+ + Diphosphate in the cytosol. Nicotinate-mononucleotide adenylyltransferase (EC 6.3.5.1), encoded by WP_023432593.1 or WP_023434152.1.
- H2O + NMN => Phosphate + N Ribosylnicotinamide C11H15N2O5 in the cytosol. Nicotinamide ribonucleotide phosphohydrolase (EC 3.1.3.5), encoded by WP_023430402.1 or WP_023432636.1.
- Phosphate + N Ribosylnicotinamide C11H15N2O5 <=> H+ + Nicotinamide + Alpha-D-Ribose 1-phosphate in the cytosol. Purine nucleoside phosphorylase (EC 2.4.2.1), no gene assigned.
- ATP + Nicotinate D-ribonucleoside => ADP + H+ + Nicotinate D-ribonucleotide in the cytosol. Nicotinate D-ribonucleotide synthase (ATP) (EC 2.7.1.173), encoded by WP_023430402.1 or WP_023432636.1.
- H2O + Nicotinate D-ribonucleotide => Phosphate + Nicotinate D-ribonucleoside in the cytosol. 5'-nucleotidase (EC 3.1.3.5), no gene assigned.